Odaph
Organism: Mus musculus (translated from human by orthology)
Evidence: text mining, prediction, high-throughput screens or automatic expansion of pathway diagrams; not curated as such by hand
Identifier: J3QNT8

Text-mined or predicted regulation:
- Transcription factors without a cited paper, each regulates transcription of Odaph: Ctcf, Foxa1 [PAZAR, DoRothEA confidence D]